Pathway: Glycerolipid metabolism - Dermatophagoides farinae (American house dust mite)
KEGG pathway dfr00561
Organism: Dermatophagoides farinae (American house dust mite) (Eukaryotes > Animals > other Arthropods > Chelicerates)
Genes are placed on KEGG's reference pathway by orthology. The organism may not use every step.
Class: Metabolism > Lipid metabolism

Triacylglycerol biosynthesis (module M00089, complete in this genome)
1. sn-Glycerol 3-phosphate => 1-Acyl-sn-glycerol 3-phosphate. sn-Glycerol 3-phosphate + Acyl-CoA <=> 1-Acyl-sn-glycerol 3-phosphate + CoA (R00851, EC 2.3.1.15). Catalysed by glycerol-3-phosphate O-acyltransferase 1/2: 124490187; glycerol-3-phosphate O-acyltransferase 3/4: 124497417, Gpat4 (124492200), 124495298.
2. 1-Acyl-sn-glycerol 3-phosphate => Phosphatidate. Phosphatidate + CoA <=> 1-Acyl-sn-glycerol 3-phosphate + Acyl-CoA (R02241, EC 2.3.1.51). Catalysed by lysophospholipid acyltransferase 1/2: oys (124495549); lysophosphatidic acid acyltransferase / lysophosphatidylinositol acyltransferase: 124500225, 124495472.
3. Phosphatidate => 1,2-Diacyl-sn-glycerol. Phosphatidate + H2O <=> 1,2-Diacyl-sn-glycerol + Orthophosphate (R02239, EC 3.1.3.4). Catalysed by phospholipid phosphatase: 124489859, 124500523; phosphatidate phosphatase LPIN: Lpin (124495619).
4. 1,2-Diacyl-sn-glycerol => Triacylglycerol. Triacylglycerol + CoA <=> 1,2-Diacyl-sn-glycerol + Acyl-CoA (R02251, EC 2.3.1.20). Catalysed by diacylglycerol O-acyltransferase 1: 124498430, 124498565, 124492452.

Acylglycerol degradation (module M00098, complete in this genome)
1. Triacylglycerol => 1,2-Diacyl-sn-glycerol. Triacylglycerol + H2O <=> 1,2-Diacyl-sn-glycerol + Fatty acid (R02250, EC 3.1.1.3). Catalysed by pancreatic triacylglycerol lipase: 124495702, 124495964, 124495965, 124492721, 124499129; pancreatic lipase-related protein 1: 124495966, 124497024, 124495379; pancreatic lipase-related protein 2: 124498663; gastric triacylglycerol lipase: 124496300.
2. 1,2-Diacyl-sn-glycerol => 1-Acylglycerol. 1,2-Diacyl-sn-glycerol + H2O <=> 1-Acylglycerol + Fatty acid (R02687, EC 3.1.1.3). Catalysed by pancreatic triacylglycerol lipase: 124495702, 124495964, 124495965, 124492721, 124499129; pancreatic lipase-related protein 1: 124495966, 124497024, 124495379; pancreatic lipase-related protein 2: 124498663; gastric triacylglycerol lipase: 124496300.
3. 1-Acylglycerol => Glycerol. 1-Acylglycerol + H2O <=> Glycerol + Fatty acid (R01351, EC 3.1.1.23). Catalysed by abhydrolase domain-containing protein 16A: 124498204.

Further reactions
Glycerol => sn-Glycerol 3-phosphate. ATP + Glycerol <=> ADP + sn-Glycerol 3-phosphate (R00847, EC 2.7.1.30). Catalysed by glycerol kinase: 124498568, mri (124493383), 124500103.
1-Acylglycerol => 1-Acyl-sn-glycerol 3-phosphate. ATP + 1-Acylglycerol <=> ADP + 1-Acyl-sn-glycerol 3-phosphate (R02757, EC 2.7.1.94). Catalysed by acylglycerol kinase: 124499104.
1-Acylglycerol => 1,2-Diacyl-sn-glycerol. Acyl-CoA + 1-Acylglycerol <=> CoA + 1,2-Diacyl-sn-glycerol (R03755, EC 2.3.1.22). Catalysed by 2-acylglycerol O-acyltransferase 2: 124498632, 124493080, 124493081.
1,2-Diacyl-sn-glycerol => Phosphatidate. ATP + 1,2-Diacyl-sn-glycerol <=> ADP + Phosphatidate (R02240, EC 2.7.1.107). Catalysed by diacylglycerol kinase (ATP): rdgA (124490917), 124491150, 124494868, 124495385.
1-Acylglycerol => 1,2-Diacyl-sn-glycerol. 2,3-Dehydroacyl-CoA + 1-Acylglycerol <=> CoA + 1,2-Diacyl-sn-glycerol (R03756, EC 2.3.1.22). Catalysed by 2-acylglycerol O-acyltransferase 2: 124498632, 124493080, 124493081.
Glycerone => Glycerone phosphate. ATP + Glycerone <=> ADP + Glycerone phosphate (R01011, EC 2.7.1.29). Catalysed by triose/dihydroxyacetone kinase / FAD-AMP lyase (cyclizing): 124497272.
Glycerol <=> D-Glyceraldehyde. Glycerol + NAD+ <=> D-Glyceraldehyde + NADH + H+ (R01036, EC 1.1.1.21). Catalysed by aldehyde reductase: 124500278, 124494604.
D-Glyceraldehyde <=> D-Glycerate. D-Glyceraldehyde + NAD+ + H2O <=> D-Glycerate + NADH + H+ (R01752, EC 1.2.1.3). Catalysed by aldehyde dehydrogenase (NAD+): 124497378, 124497727, 124492962; aldehyde dehydrogenase family 7 member A1: Aldh7A1 (124490216).
D-Glycerate => 2-Phospho-D-glycerate. D-Glycerate + ATP <=> 2-Phospho-D-glycerate + ADP (R08572, EC 2.7.1.165). Catalysed by glycerate 2-kinase: 124491834.
Glycerol <=> D-Glyceraldehyde. Glycerol + NADP+ <=> D-Glyceraldehyde + NADPH + H+ (R01041, EC 1.1.1.21). Catalysed by aldehyde reductase: 124500278, 124494604.

Compounds on the reference map, across all species
UDP-glucose; Acyl-CoA; sn-Glycerol 3-phosphate; D-Glucose 1-phosphate; Glycerone phosphate; Glycerol; Fatty acid; Acyl-[acyl-carrier protein]; Glycerone; 3-Phospho-D-glycerate; D-Glycerate; Phosphatidate; Triacylglycerol; D-Glyceraldehyde; 2-Phospho-D-glycerate; 1,2-Diacyl-sn-glycerol; 1-Acyl-sn-glycerol 3-phosphate; 3-Hydroxypropanal; 1-Acylglycerol; Acyl phosphate; Propane-1,3-diol; 1,2-Diacyl-3-beta-D-galactosyl-sn-glycerol; 3-D-Glucosyl-1,2-diacylglycerol; 2-Acyl-3-O-(beta-D-galactosyl)-sn-glycerol; 1,2-Diacyl-3-[3-(alpha-D-N-acetylneuraminyl)-beta-D-galactosyl]-sn-glycerol; 3-beta-D-Galactosyl-sn-glycerol; Digalactosyl-diacylglycerol; Acyl1-monogalactosyl-diacylglycerol; Diglucosyldiacylglycerol; Glycerophosphoglycoglycerolipid; Lipoteichoic acid; 1,2-Diacyl-3-alpha-D-glucosyl-sn-glycerol; alpha-Kojibiosyldiacylglycerol; UDP-6-sulfoquinovose; Sulfoquinovosyldiacylglycerol; Glycerophosphoglycoglycerolipid; Lipoteichoic acid; 1,2-Diacyl-3-O-[beta-D-galactosyl-(1->6)-beta-D-galactosyl]-sn-glycerol

Modules complete in this genome
Acylglycerol degradation (M00098)
Triacylglycerol biosynthesis (M00089)

Related pathways
Glycolysis / Gluconeogenesis; Fatty acid degradation; Glycerophospholipid metabolism
